Burkholderia pseudomallei NCTC 13179

Carbohydrate-active enzymes of this genome, by CAZy family (locus or protein name [GenBank protein]).
Taxonomy ID: 1241583
Lineage: cellular organisms; Bacteria; Pseudomonadati; Pseudomonadota; Betaproteobacteria; Burkholderiales; Burkholderiaceae; Burkholderia; pseudomallei group; Burkholderia pseudomallei
Glycoside Hydrolases (GH) in 40 proteins; GlycosylTransferases (GT) in 75 proteins; Carbohydrate Esterases (CE) in 4 proteins; Auxiliary Activitys (AA) in 4 proteins; Carbohydrate-Binding Modules (CBM) in 13 proteins

GH2
  BBK_874 [AGZ28093.1]
GH3
  BBK_2529 [AGZ29573.1]
  BBK_62 [AGZ29074.1]
  BBK_4315 [AGZ30531.1]
GH8
  BBK_4235 (BcsZ) [AGZ31789.1]
GH13
  BBK_118 (TreS) [AGZ27850.1]
  BBK_123 (TreY) [AGZ28519.1]
GH15
  BBK_408 [AGZ27818.1]
GH15+CBM20
  BBK_5336 (CgA) [AGZ31149.1]
GH18+CBM5+CBM5
  BBK_3249 [AGZ29790.1]
GH20
  BBK_962 (ChB) [AGZ28498.1]
GH23
  BBK_2322 [AGZ28233.1]
  BBK_1205 [AGZ28297.1]
  BBK_4135 [AGZ30429.1]
GH23+CBM50+CBM50
  BBK_175 [AGZ26912.1]
GH24
  BBK_4319 [AGZ31780.1]
GH32
  BBK_3949 [AGZ30874.1]
GH36
  BBK_4843 (fragment) [AGZ31261.1]
GH37
  BBK_3819 [AGZ32292.1]
GH39
  BBK_2 [AGZ28716.1]
  BBK_4719 [AGZ31680.1]
GH68
  BBK_3948 (LsdA) [AGZ31675.1]
GH73
  BBK_1189 (FlgJ) [AGZ29332.1]
  BBK_5298 [AGZ32710.1]
GH77
  BBK_122 (MalQ) [AGZ29319.1]
GH79
  BBK_114 [AGZ29599.1]
GH87
  BBK_301 [AGZ29262.1]
GH92
  BBK_5351 [AGZ32351.1]
GH102
  BBK_1867 [AGZ27721.1]
GH103
  BBK_2440 (MltB) [AGZ27690.1]
GH176
  BBK_3855 [AGZ32194.1]
GHnc
  BBK_1426 [AGZ27598.1]
  BBK_3721 [AGZ32508.1]
  BBK_1589 (RlpA) [AGZ29964.1]
  BBK_2931 [AGZ29928.1]
GHnc+GH13
  BBK_117 [AGZ29684.1]
GT1
  BBK_3955 [AGZ32285.1]
  BBK_5743 [AGZ30150.1]
GT2
  BBK_5032 [AGZ31128.1]
  BBK_6079 [AGZ31865.1]
  BBK_5027 [AGZ31207.1]
  BBK_5630 [AGZ32093.1]
  BBK_2250 [AGZ27825.1]
  BBK_4230 (BcsA) [AGZ30462.1]
  BBK_5745 [AGZ31423.1]
  BBK_4956 [AGZ31509.1]
  BBK_2742 [AGZ27851.1]
  BBK_391 [AGZ28817.1]
  BBK_2276 [AGZ26904.1]
  BBK_2968 (ArnC) [AGZ28581.1]
  BBK_5634 [AGZ31226.1]
  BBK_2268 (fragment) [AGZ28805.1]
  BBK_3752 [AGZ30482.1]
  BBK_4560 [AGZ30674.1]
  BBK_4940 (fragment) [AGZ32080.1]
  BBK_4764 [AGZ32406.1]
  BBK_3952 [AGZ32729.1]
GT2+GT2
  BBK_2252 [AGZ27199.1]
GT4
  BBK_5023 [AGZ32641.1]
  BBK_2159 [AGZ28933.1]
  BBK_1552 [AGZ26879.1]
  BBK_344 [AGZ28507.1]
  BBK_865 [AGZ29437.1]
  BBK_4557 [AGZ30279.1]
  BBK_4556 [AGZ30347.1]
  BBK_2548 [AGZ28601.1]
  BBK_2941 [AGZ30077.1]
  BBK_396 [AGZ26799.1]
  BBK_878 [AGZ28474.1]
  BBK_393 [AGZ30101.1]
  BBK_881 [AGZ29840.1]
  BBK_5030 [AGZ31669.1]
  BBK_2275 [AGZ27854.1]
  BBK_2127 (fragment) [AGZ27940.1]
  BBK_2121 (fragment) [AGZ29099.1]
GT4+GT2
  BBK_2257 [AGZ29221.1]
GT4+GT4
  BBK_4401 [AGZ30836.1]
GT9
  BBK_716 (RfaF) [AGZ27917.1]
  BBK_2362 (RfaC) [AGZ26920.1]
  BBK_5031 [AGZ31988.1]
  BBK_2279 (RfaC) [AGZ28887.1]
  BBK_395 [AGZ27372.1]
  BBK_392 (fragment) [AGZ28731.1]
  BBK_5034 [AGZ31998.1]
GT19
  BBK_2818 (LpxB) [AGZ28446.1]
GT20
  BBK_2546 (OtsA) [AGZ27935.1]
  BBK_475 (OtsA) [AGZ27406.1]
GT21
  BBK_1174 [AGZ28726.1]
  BBK_2557 [AGZ27167.1]
GT28
  BBK_1893 (MurG) [AGZ27076.1]
GT30
  BBK_2281 [AGZ27154.1]
GT41
  BBK_1542 [AGZ28830.1]
GT51
  BBK_1701 [AGZ28467.1]
  BBK_5087 [AGZ30445.1]
  BBK_2863 [AGZ26948.1]
  BBK_1947 (MtgA) [AGZ30027.1]
  BBK_3626 (PbpC) [AGZ32309.1]
GT60
  BBK_5243 [AGZ31341.1]
GT83
  BBK_2971 [AGZ27424.1]
GT104
  BBK_2532 [AGZ29845.1]
GT107+GT107
  BBK_2120 (fragment) [AGZ27416.1]
GT112
  BBK_4104 (TibC) [AGZ30115.1]
GT119
  BBK_1892 (FtsW) [AGZ28214.1]
  BBK_1289 (MrdB) [AGZ28042.1]
GT121
  BBK_394 [AGZ28266.1]
GTnc
  BBK_4559 [AGZ31322.1]
  BBK_5632 (fragment) [AGZ30545.1]
  BBK_2158 [AGZ28670.1]
GTnc+GT25
  BBK_5257 [AGZ32425.1]
CE4
  BBK_2849 [AGZ28202.1]
CE9
  BBK_966 (NagA) [AGZ26989.1]
CE11
  BBK_2143 [AGZ27128.1]
  BBK_1900 (LpxC) [AGZ29856.1]
AA10
  BBK_1523 [AGZ28632.1]
  BBK_5698 [AGZ31569.1]
CBM13+CBM13+AA5
  BBK_4307 [AGZ30979.1]
  BBK_101 (fragment) [AGZ27455.1]
CBM48+GH13
  BBK_120 (GlgX) [AGZ27661.1]
  BBK_119 (GlgB) [AGZ27034.1]
  BBK_121 (TreZ) [AGZ27040.1]
CBM50
  BBK_2946 [AGZ27055.1]
  BBK_3490 [AGZ32627.1]
  BBK_136 [AGZ27923.1]
  BBK_3001 [AGZ28495.1]
  BBK_4468 [AGZ32472.1]